Gut microbiome atlas model msp_0997: Amino sugar and nucleotide sugar metabolism
Organism: unclassified Prevotella (metagenomic species pangenome msp_0997)
13 reactions.
The model file names no subsystems; reactions are grouped by the subsystem or pathway that their identifiers have in BiGG, VMH, KEGG or MetaCyc, so a group may be only a fragment of its pathway.

reaction | equation | compartment | EC | gene rule | PMID
rxn00016: Hexosaminidase | H2O + Chitobiose → 2 N-Acetyl-D-glucosamine | cytosol | 3.2.1.52 | - | -
rxn01484: N-Acetyl-D-glucosamine-6-phosphate amidohydrolase | H2O + N-Acetyl-D-glucosamine 6-phosphate → Acetate + D-Glucosamine phosphate | cytosol | 3.5.1.25 | - | -
rxn00552: D-Glucosamine-6-phosphate ketol-isomerase(deaminating) | H2O + D-Glucosamine phosphate ⇌ NH3 + D-fructose-6-phosphate | cytosol | 3.5.99.6 | - | -
rxn01485: D-Glucosamine 1-phosphate 1,6-phosphomutase | D-Glucosamine1-phosphate ⇌ D-Glucosamine phosphate | cytosol | 5.4.2.10, 5.4.2.2 | - | -
rxn01750: CDPglucose 4,6-hydro-lyase | CDP-glucose → H2O + CDP-4-dehydro-6-deoxy-D-glucose | cytosol | 4.2.1.45 | - | -
rxn03638: Acetyl-CoA:D-glucosamine-1-phosphate N-acetyltransferase | Acetyl-CoA + D-Glucosamine1-phosphate → CoA + H+ + N-Acetyl-D-glucosamine1-phosphate | cytosol | 2.3.1.157, 2.3.1.4 | - | -
rxn00293: UTP:N-acetyl-alpha-D-glucosamine-1-phosphate uridylyltransferase | UTP + N-Acetyl-D-glucosamine1-phosphate ⇌ PPi + UDP-N-acetylglucosamine | cytosol | 2.7.7.23 | - | -
rxn00297: UDP-N-acetyl-D-glucosamine 2-epimerase | UDP-N-acetylglucosamine ⇌ UDP-N-acetyl-D-mannosamine | cytosol | 5.1.3.14 | - | -
rxn01953 | H2O + UDP-N-acetyl-D-mannosamine → UDP + N-Acetyl-D-mannosamine | cytosol | 3.1.4.-, 5.1.3.14 | - | -
rxn00461: Phosphoenolpyruvate:UDP-N-acetyl-D-glucosamine | UDP-N-acetylglucosamine + Phosphoenolpyruvate ⇌ Phosphate + H+ + UDP-N-acetylglucosamine enolpyruvate | cytosol | 2.5.1.7 | - | -
rxn02284: UDP-N-acetylmuramate:NADP+ oxidoreductase | NADH + H+ + UDP-N-acetylglucosamine enolpyruvate → NAD + UDP-MurNAc | cytosol | 1.1.1.158 | - | -
rxn02285: UDP-N-acetylmuramate:NADP+ oxidoreductase | NADPH + H+ + UDP-N-acetylglucosamine enolpyruvate → NADP + UDP-MurNAc | cytosol | 1.1.1.158 | - | -
rxn07476 | Undecaprenylphosphate + UDP-L-Ara4FN ⇌ UDP + Undecaprenyl phosphate alpha-L-Ara4FN | cytosol | 2.7.8.- | - | -